A KEGG organism pathway
Organism: Tessaracoccus defluvii (Prokaryotes > Bacteria > Actinomycetota > Tessaracoccus)
Derived from the reference map by orthology, which does not show that the pathway is active here.

## Reactions
  Acetyl-CoA <=> Acetoacetyl-CoA. 2 Acetyl-CoA <=> CoA + Acetoacetyl-CoA (R00238, EC 2.3.1.9). Catalysed by acetyl-CoA C-acetyltransferase: H9L22_00400.
  Succinate semialdehyde => Succinate. Succinate semialdehyde + NAD+ + H2O <=> Succinate + NADH + H+ (R00713, EC 1.2.1.16). Catalysed by succinate-semialdehyde dehydrogenase / glutarate-semialdehyde dehydrogenase: H9L22_03700.
  Succinate semialdehyde => Succinate. Succinate semialdehyde + NADP+ + H2O <=> Succinate + NADPH + H+ (R00714, EC 1.2.1.16, 1.2.1.79). Catalysed by succinate-semialdehyde dehydrogenase / glutarate-semialdehyde dehydrogenase: H9L22_03700.
  Succinate <=> Fumarate. Quinone + Succinate <=> Hydroquinone + Fumarate (R02164, EC 1.3.5.1). Catalysed by succinate dehydrogenase flavoprotein subunit: H9L22_07455, H9L22_13845, H9L22_16675; succinate dehydrogenase iron-sulfur subunit: H9L22_07450, H9L22_13850; succinate dehydrogenase cytochrome b subunit: H9L22_07460, H9L22_13840.
  Pyruvate => Acetyl-CoA. Acetyl-CoA + Formate <=> CoA + Pyruvate (R00212, EC 2.3.1.54). Catalysed by formate C-acetyltransferase: pflB (H9L22_01800).
  Pyruvate => (S)-2-Acetolactate. (S)-2-Acetolactate + CO2 <=> 2 Pyruvate (R00226, EC 2.2.1.6). Catalysed by acetolactate synthase I/II/III large subunit: H9L22_07020; acetolactate synthase I/III small subunit: ilvN (H9L22_07015).
  Pyruvate => Acetyl-CoA. 2 Reduced ferredoxin + Acetyl-CoA + CO2 + 2 H+ <=> 2 Oxidized ferredoxin + Pyruvate + CoA (R01196, EC 1.2.7.11). Catalysed by 2-oxoglutarate/2-oxoacid ferredoxin oxidoreductase subunit alpha: H9L22_01405; 2-oxoglutarate/2-oxoacid ferredoxin oxidoreductase subunit beta: H9L22_01400.
  Butanal => Butanoyl-CoA. Butanal + CoA + NAD+ <=> Butanoyl-CoA + NADH + H+ (R01172, EC 1.2.1.10). Catalysed by acetaldehyde dehydrogenase (acetylating): H9L22_02575.
  Succinyl-CoA <=> Succinate. Succinyl-CoA + Acetate <=> Acetyl-CoA + Succinate (R10343, EC 2.8.3.18). Catalysed by succinyl-CoA:acetate CoA-transferase: H9L22_17170.

The pathway described above: Butanoate metabolism - Tessaracoccus defluvii
KEGG pathway tdf00650
Class: Metabolism > Carbohydrate metabolism
